Organism: Actibacterium EMB200-NS6, genome GCF_001305615.1 (Alphaproteobacteria); 9 of 9 orthologous groups of one pathway present.

- LpxA, Acyl-[acyl carrier protein]--UDP-N-acetylglucosamine O-acyltransferase (COG1043; EC 2.3.1.129): TQ29_RS08565 (WP_054538809.1, 265 aa)
  a (3R)-hydroxyacyl-[ACP] + UDP-N-acetyl-alpha-D-glucosamine = a UDP-3-O-[(3R)-3-hydroxyacyl]-N-acetyl-alpha-D-glucosamine + holo-[ACP]
- LpxC, UDP-3-O-acyl-N-acetylglucosamine deacetylase (COG0774; EC 3.5.1.108): TQ29_RS06055 (WP_054540345.1, 306 aa)
  a UDP-3-O-[(3R)-3-hydroxyacyl]-N-acetyl-alpha-D-glucosamine + H2O = a UDP-3-O-[(3R)-3-hydroxyacyl]-alpha-D-glucosamine + acetate
- LpxD, UDP-3-O-[3-hydroxymyristoyl] glucosamine N-acyltransferase (COG1044; EC 2.3.1.191): TQ29_RS08405 (WP_054538785.1, 363 aa)
  a UDP-3-O-[(3R)-3-hydroxyacyl]-alpha-D-glucosamine + a (3R)-hydroxyacyl-[ACP] = a UDP-2-N,3-O-bis[(3R)-3-hydroxyacyl]-alpha-D-glucosamine + holo-[ACP] + H(+)
- LpxB, Lipid A disaccharide synthetase (COG0763; EC 2.4.1.182): TQ29_RS08575 (WP_054538811.1, 393 aa)
  a lipid X + a UDP-2-N,3-O-bis[(3R)-3-hydroxyacyl]-alpha-D-glucosamine = a lipid A disaccharide + UDP + H(+)
- LpxK, Tetraacyldisaccharide-1-P 4'-kinase (Lipid A 4'-kinase) (COG1663; EC 2.7.1.130): TQ29_RS17025 (WP_054540143.1, 333 aa)
  a lipid A disaccharide + ATP = a lipid IVA + ADP + H(+)
- KdsA, 3-deoxy-D-manno-octulosonic acid (KDO) 8-phosphate synthase (COG2877; EC 2.5.1.55): TQ29_RS10130 (WP_054539057.1, 278 aa)
  D-arabinose 5-phosphate + phosphoenolpyruvate + H2O = 3-deoxy-alpha-D-manno-2-octulosonate-8-phosphate + phosphate
- KdsB, CMP-2-keto-3-deoxyoctulosonic acid synthetase (COG1212; EC 2.7.7.38): TQ29_RS00460 (WP_054537585.1, 266 aa)
  3-deoxy-alpha-D-manno-oct-2-ulosonate + CTP = CMP-3-deoxy-beta-D-manno-octulosonate + diphosphate
- KdtA, 3-deoxy-D-manno-octulosonic-acid transferase (COG1519; EC 2.4.99.12;EC 2.4.99.13): TQ29_RS05575 (WP_054538352.1, 425 aa), TQ29_RS17020 (WP_054540142.1, 397 aa)
  a lipid IVA + CMP-3-deoxy-beta-D-manno-octulosonate = an alpha-Kdo-(2->6)-lipid IVA + CMP + H(+); an alpha-Kdo-(2->6)-lipid IVA + CMP-3-deoxy-beta-D-manno-octulosonate = an alpha-Kdo-(2->4)-alpha-Kdo-(2->6)-lipid IVA + CMP + H(+)
- LpxP, Palmitoleoyl-ACP: Kdo2-lipid-IV acyltransferase (COG1560; EC 2.3.1.242): TQ29_RS07955 (WP_054538719.1, 309 aa)
  (9Z)-hexadecenoyl-[ACP] + alpha-Kdo-(2->4)-alpha-Kdo-(2->6)-lipid IVA (E. coli) = (9Z)-hexadecenoyl-(Kdo)2-lipid IVA (E. coli) + holo-[ACP]

Pathway or system: Lipid A biosynthesis.
